Polypeptide chain elongation in Candidatus Pantoea deserta

Class: Protein biosynthesis. Proteins placed by automatic annotation (unreviewed entries).

Other members. Genes: efp (BBB56_01745, A0A3N4P7D8)
